A KEGG organism pathway
Organism: Helianthus annuus (common sunflower) (Eukaryotes > Plants > Eudicots > Daisy family)
Derived from the reference map by orthology, which does not show that the pathway is active here.

Interactions and regulation (reference wiring, genes placed by orthology)
* Key: -> activation, -| inhibition, => induced expression, =| repressed expression, --- binding, -+- dissociation, ..> indirect effect, -/- lost interaction, ... state change.
* the complex of 110903793 [NCKAP1] + 110936815 [CYFIP] -> 110917171 [ARPC5] group (110917171 [ARPC5], 110940324 [ARPC5], 110877663 [ARPC4], 110865630 [ARPC3], 110915963 [ARPC1A_B], 110926478 [ACTR3], 110904138 [ACTR2], 110877916 [ARPC2], 110878560 [ARPC2])
* 110877101 [MAP2K1]/110886928 [MAP2K1] -> 110865219 [ERK]/110873355 [ERK] (phosphorylation)
* the complex of 110903793 [NCKAP1] + 110936815 [CYFIP] -> 110917171 [ARPC5] group

Genes
* 110885482: shaggy-related protein kinase kappa isoform X1 [K03083; EC 2.7.11.26]
* 110929045: shaggy-related protein kinase kappa [K03083; EC 2.7.11.26]
* 110877101: mitogen-activated protein kinase kinase 6 isoform X1 [K04368; EC 2.7.12.2]
* 110886928: mitogen-activated protein kinase kinase 6 [K04368; EC 2.7.12.2]
* 110865219: mitogen-activated protein kinase homolog NTF6 [K04371; EC 2.7.11.24]
* 110873355: mitogen-activated protein kinase homolog NTF6 [K04371; EC 2.7.11.24]
* 110877139: rac-like GTP-binding protein ARAC7 [K04392]
* 110878486: rac-like GTP-binding protein ARAC1 [K04392]
* 110885577: rac-like GTP-binding protein RAC1 [K04392]
* 110886134: LOW QUALITY PROTEIN: rac-like GTP-binding protein ARAC3 [K04392]
* 110886917: rac-like GTP-binding protein ARAC7 isoform X1 [K04392]
* 110888229: LOW QUALITY PROTEIN: rac-like GTP-binding protein ARAC3 [K04392]
* 110896077: rac-like GTP-binding protein ARAC3 [K04392]
* 110896176: rac-like GTP-binding protein ARAC3 isoform X1 [K04392]
* 110899459: rac-like GTP-binding protein RHO1 isoform X1 [K04392]
* 110908223: rac-like GTP-binding protein ARAC3 [K04392]
* 110909036: rac-like GTP-binding protein RHO1 [K04392]
* 110911970: rac-like GTP-binding protein ARAC11 [K04392]
* 110915482: rac-like GTP-binding protein ARAC1 [K04392]
* 110916783: rac-like GTP-binding protein 3 [K04392]
* 110918584: rac-like GTP-binding protein RAC1 [K04392]
* 110920923: rac-like GTP-binding protein RAC1 [K04392]
* 110920948: rac-like GTP-binding protein RAC1 isoform X1 [K04392]
* 110922806: rac-like GTP-binding protein RAC2 [K04392]
* 110943163: rac-like GTP-binding protein ARAC3 [K04392]
* 110944970: rac-like GTP-binding protein RAC2 isoform X1 [K04392]
* 118487669: rac-like GTP-binding protein ARAC1 isoform X1 [K04392]
* 118490118: rac-like GTP-binding protein ARAC7 [K04392]
* 110871933: histone acetyltransferase HAC1 isoform X1 [K04498; EC 2.3.1.48]
* 110879368: histone acetyltransferase HAC1 [K04498; EC 2.3.1.48]
* 110884198: histone acetyltransferase HAC12 [K04498; EC 2.3.1.48]
* 110889535: histone acetyltransferase HAC1 [K04498; EC 2.3.1.48]
* 110889539: histone acetyltransferase HAC1 isoform X1 [K04498; EC 2.3.1.48]
* 110904255: histone acetyltransferase HAC1 isoform X1 [K04498; EC 2.3.1.48]
* 110941377: histone acetyltransferase HAC1 [K04498; EC 2.3.1.48]
* 110865433: presenilin-like protein At1g08700 [K04505; EC 3.4.23.-]
* 110879650: presenilin-like protein At2g29900 [K04505; EC 3.4.23.-]
* 110936815: cytoplasmic FMR1 interacting protein [K05749]
* 110903793: NCK-associated protein 1 [K05750]
* 110917171: actin-related protein 2/3 complex subunit 5A [K05754]
* 110940324: actin-related protein 2/3 complex subunit 5A [K05754]
* 110877663: actin-related protein 2/3 complex subunit 4 [K05755]
* 110865630: actin-related protein 2/3 complex subunit 3 [K05756]
* 110915963: actin-related protein 2/3 complex subunit 1A [K05757]
* 110877916: actin-related protein 2/3 complex subunit 2B [K05758]
* 110878560: actin-related protein 2/3 complex subunit 2A [K05758]
* 110912582: presenilin enhancer 2 [K06170]
* 110915687: nicastrin [K06171]
* 110908400: gamma-secretase subunit APH-1 [K06172]
* 110865521: serine/threonine-protein phosphatase PP1 isozyme 2 [K06269; EC 3.1.3.16]
* 110868309: serine/threonine-protein phosphatase PP1 isozyme 2 [K06269; EC 3.1.3.16]
* 110872962: serine/threonine-protein phosphatase PP1 isozyme 3 isoform X1 [K06269; EC 3.1.3.16]
* 110877708: serine/threonine-protein phosphatase PP1 isozyme 3 [K06269; EC 3.1.3.16]
* 110885467: serine/threonine-protein phosphatase PP1 isozyme 9 [K06269; EC 3.1.3.16]
* 110889250: serine/threonine-protein phosphatase PP1 isozyme 3 [K06269; EC 3.1.3.16]
* 110890492: serine/threonine-protein phosphatase PP1 isozyme 9 [K06269; EC 3.1.3.16]
* 110904771: serine/threonine-protein phosphatase PP1 isozyme 3 [K06269; EC 3.1.3.16]
* 110912979: serine/threonine-protein phosphatase PP1 isozyme 3 [K06269; EC 3.1.3.16]
* 110930444: serine/threonine-protein phosphatase PP1 [K06269; EC 3.1.3.16]
* 110940071: serine/threonine-protein phosphatase PP1 isozyme 2 [K06269; EC 3.1.3.16]
* 110940885: serine/threonine-protein phosphatase PP1 isozyme 3 [K06269; EC 3.1.3.16]
* 110942952: serine/threonine-protein phosphatase PP1 isozyme 2 [K06269; EC 3.1.3.16]
* 110944688: serine/threonine-protein phosphatase PP1 isozyme 4-like [K06269; EC 3.1.3.16]
* 110864887: 14-3-3-like protein D [K06630]
* 110871910: 14-3-3-like protein GF14 iota isoform X1 [K06630]
* 110877903: 14-3-3 protein 10 [K06630]
* 110889255: 14-3-3-like protein [K06630]
* 110889419: 14-3-3-like protein [K06630]
* 110894381: 14-3-3-like protein GF14 iota [K06630]
* 110895689: 14-3-3-like protein GF14 iota [K06630]
* 110897459: 14-3-3-like protein C isoform X1 [K06630]
* 110908791: 14-3-3-like protein GF14 psi [K06630]
* 110908968: 14-3-3-like protein [K06630]
* 110909112: 14-3-3 protein 9 isoform X1 [K06630]
* 110909310: 14-3-3-like protein [K06630]
* 110912915: 14-3-3 protein 9 [K06630]
* 110919690: 14-3-3 protein 2 [K06630]
* 110920652: 14-3-3 protein 10 [K06630]
* 110926457: 14-3-3-like protein D isoform X1 [K06630]
* 110929881: 14-3-3 protein 9 isoform X3 [K06630]
* 110941292: 14-3-3 protein 2 [K06630]
* 110942373: 14-3-3 protein 2 [K06630]
* 110921087: MOB kinase activator-like 1A [K06685]
* 110904138: actin-related protein 2 [K17260]
* 110926478: actin-related protein 3 [K18584]

This pathway is Cadherin signaling - Helianthus annuus (common sunflower).
KEGG pathway han04519
